Pathway: Terpenoid backbone biosynthesis - Gloeobacter violaceus
KEGG pathway gvi00900
Organism: Gloeobacter violaceus (Prokaryotes > Bacteria > Cyanobacteriota > Gloeobacter)
Projected from a reference pathway through KEGG orthologs, so not all of it need apply to this organism.
Class: Metabolism > Metabolism of terpenoids and polyketides

C5 isoprenoid biosynthesis, non-mevalonate pathway (module M00096, partly present):
(1) D-Glyceraldehyde 3-phosphate + Pyruvate <=> 1-Deoxy-D-xylulose 5-phosphate. Pyruvate + D-Glyceraldehyde 3-phosphate <=> 1-Deoxy-D-xylulose 5-phosphate + CO2 (R05636, EC 2.2.1.7). Catalysed by 1-deoxy-D-xylulose-5-phosphate synthase: gll0194.
(2) 1-Deoxy-D-xylulose 5-phosphate => 2-C-Methyl-D-erythritol 4-phosphate. 2-C-Methyl-D-erythritol 4-phosphate + NADP+ <=> 1-Deoxy-D-xylulose 5-phosphate + NADPH + H+ (R05688, EC 1.1.1.267). Catalysed by 1-deoxy-D-xylulose-5-phosphate reductoisomerase: gll2252.
(3) 2-C-Methyl-D-erythritol 4-phosphate => 4-(Cytidine 5'-diphospho)-2-C-methyl-D-erythritol. 2-C-Methyl-D-erythritol 4-phosphate + CTP <=> 4-(Cytidine 5'-diphospho)-2-C-methyl-D-erythritol + Diphosphate (R05633, EC 2.7.7.60). Catalysed by 2-C-methyl-D-erythritol 4-phosphate cytidylyltransferase: glr2791.
(4) 4-(Cytidine 5'-diphospho)-2-C-methyl-D-erythritol => 2-Phospho-4-(cytidine 5'-diphospho)-2-C-methyl-D-erythritol. 4-(Cytidine 5'-diphospho)-2-C-methyl-D-erythritol + ATP <=> 2-Phospho-4-(cytidine 5'-diphospho)-2-C-methyl-D-erythritol + ADP (R05634, EC 2.7.1.148). Catalysed by 4-diphosphocytidyl-2-C-methyl-D-erythritol kinase: gll0102.
(5) 2-Phospho-4-(cytidine 5'-diphospho)-2-C-methyl-D-erythritol => 2-C-Methyl-D-erythritol 2,4-cyclodiphosphate. 2-Phospho-4-(cytidine 5'-diphospho)-2-C-methyl-D-erythritol <=> 2-C-Methyl-D-erythritol 2,4-cyclodiphosphate + CMP (R05637, EC 4.6.1.12). Catalysed by 2-C-methyl-D-erythritol 2,4-cyclodiphosphate synthase: glr3547.
(6) 2-C-Methyl-D-erythritol 2,4-cyclodiphosphate => 1-Hydroxy-2-methyl-2-butenyl 4-diphosphate. 2-C-Methyl-D-erythritol 2,4-cyclodiphosphate + 2 Reduced ferredoxin <=> 1-Hydroxy-2-methyl-2-butenyl 4-diphosphate + H2O + 2 Oxidized ferredoxin (R08689, EC 1.17.7.1). Catalysed by (E)-4-hydroxy-3-methylbut-2-enyl-diphosphate synthase: ORF_ID:gll3622 (gll3622). Alternatively: 1-Hydroxy-2-methyl-2-butenyl 4-diphosphate + H2O + Oxidized flavodoxin <=> 2-C-Methyl-D-erythritol 2,4-cyclodiphosphate + Reduced flavodoxin (R10859, EC 1.17.7.3). Catalysed by (E)-4-hydroxy-3-methylbut-2-enyl-diphosphate synthase: ORF_ID:gll3622.
(7) 1-Hydroxy-2-methyl-2-butenyl 4-diphosphate => Isopentenyl diphosphate. 1-Hydroxy-2-methyl-2-butenyl 4-diphosphate + 2 Reduced ferredoxin + 2 H+ <=> Isopentenyl diphosphate + 2 Oxidized ferredoxin + H2O (R05884, EC 1.17.7.4). Catalysed by 4-hydroxy-3-methylbut-2-en-1-yl diphosphate reductase: ORF_ID:glr3299 (glr3299).
(8) Isopentenyl diphosphate <=> Dimethylallyl diphosphate. Reaction R01123. No gene is listed for this step.

C10-C20 isoprenoid biosynthesis, bacteria (module M00364, partly present):
(1) Dimethylallyl diphosphate + Isopentenyl diphosphate => Geranyl diphosphate. Dimethylallyl diphosphate + Isopentenyl diphosphate <=> Diphosphate + Geranyl diphosphate (R01658, EC 2.5.1.1). Catalysed by geranylgeranyl diphosphate synthase, type II: crtE (gll0416).
(2) Geranyl diphosphate + Isopentenyl diphosphate => trans,trans-Farnesyl diphosphate. Geranyl diphosphate + Isopentenyl diphosphate <=> Diphosphate + trans,trans-Farnesyl diphosphate (R02003, EC 2.5.1.10). Catalysed by geranylgeranyl diphosphate synthase, type II: crtE.
(3) trans,trans-Farnesyl diphosphate + Isopentenyl diphosphate => Geranylgeranyl diphosphate. trans,trans-Farnesyl diphosphate + Isopentenyl diphosphate <=> Diphosphate + Geranylgeranyl diphosphate (R02061, EC 2.5.1.29). Catalysed by geranylgeranyl diphosphate synthase, type II: crtE.

Further reactions:
  trans-Anhydromevalonate 5-phosphate => Isopentenyl phosphate. trans-Anhydromevalonate 5-phosphate <=> Isopentenyl phosphate + CO2 (R12895, EC 4.1.1.126). Catalysed by flavin prenyltransferase: ubiX (gll0529).
  1-Hydroxy-2-methyl-2-butenyl 4-diphosphate => Dimethylallyl diphosphate. Dimethylallyl diphosphate + 2 Oxidized ferredoxin + H2O <=> 1-Hydroxy-2-methyl-2-butenyl 4-diphosphate + 2 Reduced ferredoxin + 2 H+ (R08210, EC 1.17.7.4). Catalysed by 4-hydroxy-3-methylbut-2-en-1-yl diphosphate reductase: ORF_ID:glr3299.
  Geranyl diphosphate => all-trans-Nonaprenyl diphosphate. Geranyl diphosphate + 7 Isopentenyl diphosphate <=> all-trans-Nonaprenyl diphosphate + 7 Diphosphate (R09250, EC 2.5.1.84). Catalysed by all-trans-nonaprenyl-diphosphate synthase: sds (gll0753).
  trans,trans-Farnesyl diphosphate => di-trans,poly-cis-Undecaprenyl diphosphate. trans,trans-Farnesyl diphosphate + 8 Isopentenyl diphosphate <=> di-trans,poly-cis-Undecaprenyl diphosphate + 8 Diphosphate (R06447, EC 2.5.1.31). Catalysed by undecaprenyl diphosphate synthase: gll0108.
  Geranylgeranyl diphosphate => Phytyl diphosphate. Geranylgeranyl diphosphate + 3 H+ + 3 NADPH <=> Phytyl diphosphate + 3 NADP+ (R02063, EC 1.3.1.83). Catalysed by geranylgeranyl diphosphate/geranylgeranyl-bacteriochlorophyllide a reductase: chlP (glr4377).
  Geranylgeranyl diphosphate => all-trans-Nonaprenyl diphosphate. Geranylgeranyl diphosphate + 5 Isopentenyl diphosphate <=> all-trans-Nonaprenyl diphosphate + 5 Diphosphate (R09251, EC 2.5.1.85). Catalysed by all-trans-nonaprenyl-diphosphate synthase: sds.
